# Cytoskeleton in muscle cells - Helicoverpa zea (corn earworm)
KEGG pathway hze04820
Organism: Helicoverpa zea (corn earworm) (Eukaryotes > Animals > Insects > Lepidoptera)
Genes are placed on KEGG's reference pathway by orthology. The organism may not use every step.
Class: Cellular Processes > Cell motility

## Genes
- 124642907: collagen alpha-1(I) chain-like [K19721]
- Tsp (124638116): cartilage oligomeric matrix protein [K04659]
- 124636760: fibrillin-2-like isoform X1 [K23342]
- CPR146 (124630344): collagen alpha-5(IV) chain-like [K06237]
- vkg (124645828): collagen alpha-3(IV) chain [K06237]
- Col4a1 (124645831): collagen alpha-2(IV) chain [K06237]
- 124642623: fibulin-1-like isoform X1 [K17307]
- 124642825: fibulin-2 [K17307]
- Ldlr (124629837): nidogen [K06826]
- Sdc (124630305): syndecan isoform X1 [K16336]
- 124640592: agrin-like isoform X1 [K06254]
- mew (124637487): integrin alpha-PS1 isoform X1 [K06583]
- mys (124631070): integrin beta-PS [K05719]
- 124642688: talin-2-like [K06271]
- rhea (124643348): talin-2 isoform X1 [K06271]
- Vinc (124642787): vinculin isoform X1 [K05700]
- 124633184: actin-5C [K05692]
- 124633185: actin, cytoplasmic A3a [K05692]
- A2 (124637473): actin, muscle-type A2 [K05692]
- A1 (124642217): actin, muscle [K05692]
- Dg (124637951): dystroglycan 1 isoform X1 [K06265]
- Scgalpha (124641746): uncharacterized protein LOC124641746 isoform X1 [K27061]
- Scgbeta (124644280): uncharacterized protein LOC124644280 [K12566]
- 124632770: delta-sarcoglycan-like [K12563]
- 124632780: delta-sarcoglycan-like [K12563]
- Syn1 (124629774): beta-1-syntrophin [K24064]
- 124633573: sodium/potassium-transporting ATPase subunit alpha-like [K01539; EC 7.2.2.13]
- 124634984: sodium/potassium-transporting ATPase subunit alpha-like [K01539; EC 7.2.2.13]
- Atpalpha (124640046): sodium/potassium-transporting ATPase subunit alpha isoform X1 [K01539; EC 7.2.2.13]
- 124634754: sodium/potassium-transporting ATPase subunit beta-1-like [K01540]
- 124645792: sodium/potassium-transporting ATPase subunit beta-2-like [K01540]
- 124645809: sodium/potassium-transporting ATPase subunit beta-1-like [K01540]
- 124645972: sodium/potassium-transporting ATPase subunit beta-2-like [K01540]
- 124645989: sodium/potassium-transporting ATPase subunit beta-2-like [K01540]
- 124646051: sodium/potassium-transporting ATPase subunit beta-2-like [K01540]
- nrv3 (124646322): sodium/potassium-transporting ATPase subunit beta-2-like [K01540]
- alpha-Spec (124641453): spectrin alpha chain isoform X1 [K06114]
- beta-Spec (124636264): spectrin beta chain isoform X1 [K06115]
- kst (124644003): spectrin beta chain, non-erythrocytic 1 isoform X1 [K06115]
- Mlp60A (124632624): muscle LIM protein Mlp84B isoform X1 [K09377]
- Mhc (124637414): myosin heavy chain, muscle isoform X1 [K17751]
- zip (124633479): myosin heavy chain, non-muscle isoform X1 [K10352]
- TpnT (124632390): troponin T, skeletal muscle isoform X1 [K12046]
- wupA (124632200): troponin I isoform X1 [K12044]
- Tm1 (124636880): tropomyosin-2 isoform X1 [K10373]
- Tm2 (124636891): tropomyosin-1 [K10373]
- Kettin (124644798): titin isoform X1 [K12567; EC 2.7.11.1]
- cpa (124638279): F-actin-capping protein subunit alpha [K10364]
- cpb (124638980): F-actin-capping protein subunit beta [K10365]
- Zasp52 (124630767): PDZ and LIM domain protein Zasp isoform X1 [K19867]
- tmod (124631935): tropomodulin-1 isoform X1 [K10370]
- Frl (124637428): formin-like protein isoform X1 [K23957]
- form3 (124640951): inverted formin-2 isoform X1 [K23958]
- DAAM (124636336): disheveled-associated activator of morphogenesis 1 isoform X1 [K04512]
- dia (124643666): protein diaphanous isoform X1 [K05741]
- capu (124629577): formin-2 isoform X1 [K02184]
- Eno (124637316): enolase isoform X1 [K01689; EC 4.2.1.11]
- 124645067: enolase-like [K01689; EC 4.2.1.11]
- 124642662: ankyrin-2-like [K09255]
- 124642683: ankyrin-3-like isoform X1 [K09255]
- 124640217: AMP deaminase 2-like isoform X1 [K01490; EC 3.5.4.6]
- 124640288: AMP deaminase 2-like [K01490; EC 3.5.4.6]
- Msp300 (124629730): muscle-specific protein 300 kDa-like isoform X1 [K19326]
- Tmem43 (124641192): transmembrane protein 43 homolog [K27488]
- LBR (124633881): delta(14)-sterol reductase TM7SF2 [K19532; EC 1.3.1.70]
- 124633294: lamin-C [K07611]
